Organism: Pseudoxanthomonas dokdonensis. Proteins placed by automatic annotation (unreviewed entries).

Sub-pathway: UDP from UMP (UMPK route)
Step 1 of 1: UMP kinase (EC 2.7.4.22). Genes: pyrH (ABB29_11390, A0A0R0CRX4)
  UMP + ATP = UDP + ADP [RHEA:24400]

Sub-pathway: CTP from UDP
Step 2 of 2: CTP synthase (glutamine hydrolyzing) (EC 6.3.4.2). Genes: pyrG (ABB29_15220, A0A0R0CF42)
  UTP + L-glutamine + ATP + H2O = CTP + L-glutamate + ADP + phosphate + 2 H(+) [RHEA:26426]
  UTP + NH4(+) + ATP = CTP + ADP + phosphate + 2 H(+) [RHEA:16597]
  L-glutamine + H2O = L-glutamate + NH4(+) [RHEA:15889]

Pathway: CTP biosynthesis via de novo pathway (pyrimidine metabolism) in Pseudoxanthomonas dokdonensis.
